Amino acids and related molecules in Thermobrachium celere DSM 8682
Subsystem of EMBL GEMs Thermobrachium celere DSM 8682, a genome-scale metabolic model of Thermobrachium celere DSM 8682. It holds 8 reactions and 5 genes.
The model file names no subsystems; reactions are grouped by the subsystem or pathway that their identifiers have in BiGG, VMH, KEGG or MetaCyc, so a group may be only a fragment of its pathway.

- N2-Acetyl-L-ornithine + H2O → Acetate + L Ornithine in the cytosol. Acetylornithine deacetylase (EC 3.5.1.14, 3.5.1.16), encoded by WP_018659085.1.
- H2O + N6 Acetyl LL 2 6 diaminopimelate ⇌ LL-2,6-Diaminoheptanedioate + Acetate in the cytosol. N6 acetyl LL 2 6 diaminoheptanedioate amidohydrolase, no gene assigned.
- Carbamoyl phosphate + L Ornithine ⇌ L-Citrulline + H+ + Phosphate in the cytosol. Ornithine carbamoyltransferase (EC 2.1.3.3), encoded by WP_018659086.1.
- Acetyl-CoA + H2O + 2,3,4,5-Tetrahydrodipicolinate → CoA + N Acetyl L 2 amino 6 oxopimelate in the cytosol. Tetrahydrodipicolinate acetyltransferase (EC 2.3.1.-, 2.3.1.89), encoded by WP_018661180.1.
- L-Glutamate + N Acetyl L 2 amino 6 oxopimelate → 2-Oxoglutarate + N6 Acetyl LL 2 6 diaminopimelate in the cytosol. Acetyl L L diaminopimelate aminotransferase, encoded by WP_018662613.1.
- L-Arginine + H2O → Urea + L Ornithine in the cytosol. Arginase (EC 3.5.3.1), encoded by WP_018664284.1.
- H2O + S-Ribosyl-L-homocysteine → L-Homocysteine + D-Ribose in the cytosol. 5 deoxyribos 5 ylhomocysteinase (EC 4.4.1.21), no gene assigned.
- O-Succinyl-L-homoserine + Methanethiol → H+ + L-Methionine + Succinate in the cytosol. O succinylhomoserine lyase  methanethiol (EC 4.2.99.9), no gene assigned.

Genes: WP_018659085.1, WP_018661180.1, WP_018662613.1, WP_018664284.1, WP_018659086.1